Organism: Pseudomonas laurylsulfatiphila. Proteins placed by automatic annotation (unreviewed entries).

Member: 2-oxoglutarate/L-arginine monooxygenase/decarboxylase (succinate-forming) (EC 1.14.20.7); 2-oxoglutarate dioxygenase (ethylene-forming) (EC 1.13.12.19). Genes: CD175_29050 (A0A2S6FCQ5), CD175_07960 (A0A2S6FPU0)
  L-arginine + 2-oxoglutarate + O2 = guanidine + L-glutamate 5-semialdehyde + succinate + CO2 [RHEA:31535]
  2-oxoglutarate + O2 + 2 H(+) = ethene + 3 CO2 + H2O [RHEA:31523]

Pathway: ethylene biosynthesis via 2-oxoglutarate (alkene biosynthesis) in Pseudomonas laurylsulfatiphila.
